# Neomycin, kanamycin and gentamicin biosynthesis - Porcisia hertigi
KEGG pathway phet00524
Organism: Porcisia hertigi (Eukaryotes > Protists > Euglenozoa > Kinetoplasts)
Projected from a reference pathway through KEGG orthologs, so not all of it need apply to this organism.
Class: Metabolism > Biosynthesis of other secondary metabolites

Reactions
- D-Glucose => D-Glucose 6-phosphate. ATP + D-Glucose <=> ADP + D-Glucose 6-phosphate (R00299, EC 2.7.1.1, 2.7.1.2). Catalysed by hexokinase: JKF63_04999 (94291046); glucokinase: JKF63_00227 (94286356).
